Cell cycle organisation > DNA replication > elongation > DNA-tracking platform > sliding clamp protein (PCNA)
Glycine max, MapMan bin assignment (PLAZA 5.0)

Identifier: 13.2.3.4.1
Parent bin: Cell cycle organisation > DNA replication > elongation > DNA-tracking platform

Genes assigned to this bin (2):
- LOC100817651 (proliferating cell nuclear antigen)
- LOC548079 (proliferating cell nuclear antigen)
